Pathway: Biosynthesis of unsaturated fatty acids - Theobroma cacao (cacao)
KEGG pathway tcc01040
Organism: Theobroma cacao (cacao) (Eukaryotes > Plants > Eudicots > Mallow family)
Genes are placed on KEGG's reference pathway by orthology. The organism may not use every step.
Class: Metabolism > Lipid metabolism

beta-Oxidation, peroxisome, VLCFA (module M00861, partly present)
Step 1: (6Z,9Z,12Z,15Z,18Z,21Z)-Tetracosahexaenoyl-CoA => (2E,6Z,9Z,12Z,15Z,18Z,21Z)-Tetracosaheptaenoyl-CoA. (6Z,9Z,12Z,15Z,18Z,21Z)-Tetracosahexaenoyl-CoA + Oxygen <=> (2E,6Z,9Z,12Z,15Z,18Z,21Z)-Tetracosaheptaenoyl-CoA + Hydrogen peroxide (R07934, EC 1.3.3.6). Catalysed by acyl-CoA oxidase: ACX4 (18597524), ACX1 (18606225), 18608795, ACX2 (18611597).
Step 2: (2E,6Z,9Z,12Z,15Z,18Z,21Z)-Tetracosaheptaenoyl-CoA => (3R,6Z,9Z,12Z,15Z,18Z,21Z)-3-Hydroxytetracosahexaenoyl-CoA. Reaction R07935. No gene is listed for this step.
Step 3: (3R,6Z,9Z,12Z,15Z,18Z,21Z)-3-Hydroxytetracosahexaenoyl-CoA => (6Z,9Z,12Z,15Z,18Z,21Z)-3-Oxotetracosahexaenoyl-CoA. Reaction R07936. No gene is listed for this step.
Step 4: (6Z,9Z,12Z,15Z,18Z,21Z)-3-Oxotetracosahexaenoyl-CoA => (4Z,7Z,10Z,13Z,16Z,19Z)-Docosahexaenoyl-CoA. (4Z,7Z,10Z,13Z,16Z,19Z)-Docosahexaenoyl-CoA + Acetyl-CoA <=> CoA + (6Z,9Z,12Z,15Z,18Z,21Z)-3-Oxotetracosahexaenoyl-CoA (R07937, EC 2.3.1.16). Catalysed by acetyl-CoA acyltransferase 1: PKT4 (18602783), KAT5 (18612820).
Step 5: New starting compound: (6Z,9Z,12Z,15Z,18Z)-Tetracosapentaenoyl-CoA => (2E,6Z,9Z,12Z,15Z,18Z)-Tetracosahexaenoyl-CoA. (6Z,9Z,12Z,15Z,18Z)-Tetracosapentaenoyl-CoA + Oxygen <=> (2E,6Z,9Z,12Z,15Z,18Z)-Tetracosahexaenoyl-CoA + Hydrogen peroxide (R07950, EC 1.3.3.6). Catalysed by acyl-CoA oxidase: ACX4, ACX1, 18608795, ACX2.
Step 6: (2E,6Z,9Z,12Z,15Z,18Z)-Tetracosahexaenoyl-CoA => (3R,6Z,9Z,12Z,15Z,18Z)-3-Hydroxytetracosapentaenoyl-CoA. Reaction R07951. No gene is listed for this step.
Step 7: (3R,6Z,9Z,12Z,15Z,18Z)-3-Hydroxytetracosapentaenoyl-CoA => (6Z,9Z,12Z,15Z,18Z)-3-Oxotetracosapentaenoyl-CoA. Reaction R07952. No gene is listed for this step.
Step 8: (6Z,9Z,12Z,15Z,18Z)-3-Oxotetracosapentaenoyl-CoA => (4Z,7Z,10Z,13Z,16Z)-Docosapentaenoyl-CoA. (4Z,7Z,10Z,13Z,16Z)-Docosapentaenoyl-CoA + Acetyl-CoA <=> CoA + (6Z,9Z,12Z,15Z,18Z)-3-Oxotetracosapentaenoyl-CoA (R07953, EC 2.3.1.16). Catalysed by acetyl-CoA acyltransferase 1: PKT4, KAT5.

Further reactions
- (4Z,7Z,10Z,13Z,16Z,19Z)-Docosahexaenoyl-CoA => (4Z,7Z,10Z,13Z,16Z,19Z)-Docosahexaenoic acid. (4Z,7Z,10Z,13Z,16Z,19Z)-Docosahexaenoyl-CoA + H2O <=> CoA + (4Z,7Z,10Z,13Z,16Z,19Z)-Docosahexaenoic acid (R08180, EC 3.1.2.2). Catalysed by acyl-coenzyme A thioesterase 1/2/4: 18614145.
- Palmitoyl-CoA => Hexadecanoic acid. Palmitoyl-CoA + H2O <=> CoA + Hexadecanoic acid (R01274, EC 3.1.2.2). Catalysed by acyl-coenzyme A thioesterase 1/2/4: 18614145.
- Octadecanoyl-[acyl-carrier protein] => Oleoyl-[acyl-carrier protein]. Octadecanoyl-[acyl-carrier protein] + 2 Reduced ferredoxin + Oxygen + 2 H+ <=> Oleoyl-[acyl-carrier protein] + 2 Oxidized ferredoxin + 2 H2O (R03370, EC 1.14.19.2). Catalysed by acyl-[acyl-carrier protein] desaturase: SAD7 (18592535), SAD2 (18598496), SAD5 (18601170), SAD1 (18602344), SAD4 (18602345), SAD3 (18602347).
- 3-Oxostearoyl-CoA + NADPH + H+ => NADP+ + 3-Hydroxyoctadecanoyl-CoA. 3-Oxostearoyl-CoA + NADPH + H+ <=> 3-Hydroxyoctadecanoyl-CoA + NADP+ (R07759, EC 1.1.1.330). Catalysed by 17beta-estradiol 17-dehydrogenase / very-long-chain 3-oxoacyl-CoA reductase: 18609644, 18609647.
- 3-Hydroxyoctadecanoyl-CoA => (2E)-Octadecenoyl-CoA. 3-Hydroxyoctadecanoyl-CoA <=> (2E)-Octadecenoyl-CoA + H2O (R07760, EC 4.2.1.134). Catalysed by very-long-chain (3R)-3-hydroxyacyl-CoA dehydratase: 18590754, PAS2 (18611467).
- NADPH + H+ + (2E)-Octadecenoyl-CoA => Stearoyl-CoA. (2E)-Octadecenoyl-CoA + NADPH + H+ <=> Stearoyl-CoA + NADP+ (R07761, EC 1.3.1.93). Catalysed by very-long-chain enoyl-CoA reductase: CER10 (18586099).
- Oleoyl-CoA => (9Z)-Octadecenoic acid. Oleoyl-CoA + H2O <=> CoA + (9Z)-Octadecenoic acid (R08176, EC 3.1.2.2). Catalysed by acyl-coenzyme A thioesterase 1/2/4: 18614145.
- Links Oleoyl-CoA and Linoleoyl-CoA. Oleoyl-CoA + 2 Ferrocytochrome b5 + Oxygen + 2 H+ <=> Linoleoyl-CoA + 2 Ferricytochrome b5 + 2 H2O (R11043, EC 1.14.19.6). Catalysed by omega-6 fatty acid desaturase / acyl-lipid omega-6 desaturase (Delta-12 desaturase): 18589688, FAD2 (18599101).
- gamma-Linolenoyl-CoA => (6Z,9Z,12Z)-Octadecatrienoic acid. gamma-Linolenoyl-CoA + H2O <=> CoA + (6Z,9Z,12Z)-Octadecatrienoic acid (R08181, EC 3.1.2.2). Catalysed by acyl-coenzyme A thioesterase 1/2/4: 18614145.
- Linoleoyl-CoA => Linoleate. Linoleoyl-CoA + H2O <=> CoA + Linoleate (R08177, EC 3.1.2.2). Catalysed by acyl-coenzyme A thioesterase 1/2/4: 18614145.
- (9Z,12Z,15Z)-Octadecatrienoyl-CoA => (9Z,12Z,15Z)-Octadecatrienoic acid. (9Z,12Z,15Z)-Octadecatrienoyl-CoA + H2O <=> CoA + (9Z,12Z,15Z)-Octadecatrienoic acid (R08178, EC 3.1.2.2). Catalysed by acyl-coenzyme A thioesterase 1/2/4: 18614145.
- Stearoyl-CoA => Octadecanoic acid. Stearoyl-CoA + H2O <=> CoA + Octadecanoic acid (R08174, EC 3.1.2.2). Catalysed by acyl-coenzyme A thioesterase 1/2/4: 18614145.
- Eicosanoyl-CoA => Icosanoic acid. Eicosanoyl-CoA + H2O <=> CoA + Icosanoic acid (R08175, EC 3.1.2.2). Catalysed by acyl-coenzyme A thioesterase 1/2/4: 18614145.
- (5Z,8Z,11Z,14Z,17Z)-Icosapentaenoyl-CoA => (5Z,8Z,11Z,14Z,17Z)-Icosapentaenoic acid. (5Z,8Z,11Z,14Z,17Z)-Icosapentaenoyl-CoA + H2O <=> CoA + (5Z,8Z,11Z,14Z,17Z)-Icosapentaenoic acid (R08179, EC 3.1.2.2). Catalysed by acyl-coenzyme A thioesterase 1/2/4: 18614145.
- 8,11,14-Eicosatrienoyl-CoA => Dihomo-gamma-linolenate. 8,11,14-Eicosatrienoyl-CoA + H2O <=> CoA + Dihomo-gamma-linolenate (R08182, EC 3.1.2.2). Catalysed by acyl-coenzyme A thioesterase 1/2/4: 18614145.
- Arachidonyl-CoA => Arachidonate. Arachidonyl-CoA + H2O <=> CoA + Arachidonate (R08183, EC 3.1.2.2). Catalysed by acyl-coenzyme A thioesterase 1/2/4: 18614145.

Compounds on the reference map, across all species
Palmitoyl-CoA; Arachidonate; Hexadecanoic acid; Stearoyl-CoA; Oleoyl-CoA; (9Z)-Octadecenoic acid; Oleoyl-[acyl-carrier protein]; Octadecanoic acid; Linoleate; Eicosanoyl-CoA; Linoleoyl-CoA; Arachidonyl-CoA; gamma-Linolenoyl-CoA; Dihomo-gamma-linolenate; 8,11,14-Eicosatrienoyl-CoA; Octadecanoyl-[acyl-carrier protein]; Hexadecanoyl-[acp]; Icosanoic acid; (6Z,9Z,12Z)-Octadecatrienoic acid; (9Z,12Z,15Z)-Octadecatrienoic acid; (5Z,8Z,11Z,14Z,17Z)-Icosapentaenoic acid; (4Z,7Z,10Z,13Z,16Z,19Z)-Docosahexaenoic acid; Docosanoic acid; Erucic acid; Tetracosanoic acid; (15Z)-Tetracosenoic acid; Linoleoyl-[acyl-carrier protein]; alpha-Linolenoyl-ACP; (9Z,12Z,15Z)-Octadecatrienoyl-CoA; (6Z,9Z,12Z,15Z)-Octadecatetraenoyl-CoA; (8Z,11Z,14Z,17Z)-Icosatetraenoyl-CoA; (5Z,8Z,11Z,14Z,17Z)-Icosapentaenoyl-CoA; (7Z,10Z,13Z,16Z,19Z)-Docosapentaenoyl-CoA; (9Z,12Z,15Z,18Z,21Z)-Tetracosapentaenoyl-CoA; (6Z,9Z,12Z,15Z,18Z,21Z)-Tetracosahexaenoyl-CoA; (4Z,7Z,10Z,13Z,16Z,19Z)-Docosahexaenoyl-CoA; (7Z,10Z,13Z,16Z)-Docosatetraenoyl-CoA; (9Z,12Z,15Z,18Z)-Tetracosatetraenoyl-CoA; (6Z,9Z,12Z,15Z,18Z)-Tetracosapentaenoyl-CoA; (4Z,7Z,10Z,13Z,16Z)-Docosapentaenoyl-CoA; (11Z,14Z,17Z)-Icosatrienoyl-CoA; (11Z,14Z)-Icosadienoyl-CoA; (7Z,10Z,13Z,16Z,19Z)-Docosapentaenoic acid; Icosatrienoic acid; Icosadienoic acid; Icosenoic acid; Adrenic acid; Docosanoyl-CoA; Tetracosanoyl-CoA; Icosenoyl-CoA; Docosenoyl-CoA; Tetracosenoyl-CoA; (13Z,16Z)-Docosadienoic acid; (13Z,16Z)-Docosadienoyl-CoA; Ximenoyl-CoA; Palmitoleoyl-CoA; Cerotoyl-CoA; Montanoyl-CoA; (6Z,9Z)-Octadecadienoyl-CoA; (8Z,11Z)-Icosadienoyl-CoA; (5Z,8Z,11Z)-Icosatrienoyl-CoA; (7Z,10Z,13Z)-Docosatrienoyl-CoA; Sapienoyl-CoA; cis-Vaccenoyl-CoA; Paullinoyl-CoA; (11Z,14Z,17Z,20Z,23Z)-Hexacosapentaenoyl-CoA; (13Z,16Z,19Z,22Z,25Z)-Octacosapentaenoyl-CoA; (8Z,11Z,14Z,17Z,20Z,23Z)-Hexacosahexaenoyl-CoA; (10Z,13Z,16Z,19Z,22Z,25Z)-Octacosahexaenoyl-CoA; (11Z,14Z,17Z,20Z)-Hexacosatetraenoyl-CoA; (13Z,16Z,19Z,22Z)-Octacosatetraenoyl-CoA; (8Z,11Z,14Z,17Z,20Z)-Hexacosapentaenoyl-CoA; (10Z,13Z,16Z,19Z,22Z)-Octacosapentaenoyl-CoA; (6Z,9Z)-Hexadecadienoyl-CoA

Modules complete in this genome
- Fatty acid elongation in endoplasmic reticulum (M00415)
